MapMan bin: Cell cycle organisation > mitosis and meiosis > meiotic recombination > meiotic crossover
Species: Actinidia chinensis
Database: MapMan bin assignment (PLAZA 5.0)
Identifier: 13.3.5.5
Parent bin: Cell cycle organisation > mitosis and meiosis > meiotic recombination
Child terms with annotated genes: Cell cycle organisation > mitosis and meiosis > meiotic recombination > meiotic crossover > class I interference-sensitive crossover pathway (23); Cell cycle organisation > mitosis and meiosis > meiotic recombination > meiotic crossover > class II interference-insensitive crossover pathway (9); Cell cycle organisation > mitosis and meiosis > meiotic recombination > meiotic crossover > RTR Holliday junction dissolution complex (4); Cell cycle organisation > mitosis and meiosis > meiotic recombination > meiotic crossover > FANCM-MHF DNA remodeling complex (2); Cell cycle organisation > mitosis and meiosis > meiotic recombination > meiotic crossover > FIGL1-FLIP meiotic crossover regulator complex (2)

Cell cycle organisation > mitosis and meiosis > meiotic recombination > meiotic crossover > class I interference-sensitive crossover pathway (23):
Actinidia02146 Actinidia03526 Actinidia03618 Actinidia04620 Actinidia04690 Actinidia10321 Actinidia10322 Actinidia12604 Actinidia12854 Actinidia22894 Actinidia23342 Actinidia23343 Actinidia24887 Actinidia27185 Actinidia30770 Actinidia30771 Actinidia32860 Actinidia33395 Actinidia33396 Actinidia34112 Actinidia35358 Actinidia35761 Actinidia39420

Cell cycle organisation > mitosis and meiosis > meiotic recombination > meiotic crossover > class II interference-insensitive crossover pathway (9):
- Actinidia34750
- Actinidia06272
- Actinidia06806
- Actinidia38940
- Actinidia32867
- Actinidia33446
- Actinidia34104
- Actinidia04798
- Actinidia31890

Cell cycle organisation > mitosis and meiosis > meiotic recombination > meiotic crossover > RTR Holliday junction dissolution complex (4):
- Actinidia18334
- Actinidia20029
- Actinidia25556
- Actinidia39024

Cell cycle organisation > mitosis and meiosis > meiotic recombination > meiotic crossover > FANCM-MHF DNA remodeling complex (2):
Actinidia18303, Actinidia08840

Cell cycle organisation > mitosis and meiosis > meiotic recombination > meiotic crossover > FIGL1-FLIP meiotic crossover regulator complex (2):
Actinidia36198, Actinidia25080
